A KEGG organism pathway
Organism: Paraburkholderia xenovorans LB400 (Prokaryotes > Bacteria > Betaproteobacteria > Paraburkholderia)
Genes are placed on KEGG's reference pathway by orthology. The organism may not use every step.

[Reaction sequence 1]
1) Betaine => N,N-Dimethylglycine. Betaine + NADH + H+ + Oxygen <=> N,N-Dimethylglycine + NAD+ + Formaldehyde + H2O (R13016, EC 1.14.13.251). Catalysed by glycine betaine monooxygenase A: Bxe_B1578; glycine betaine monooxygenase B: Bxe_B1577.
2) N,N-Dimethylglycine => Sarcosine. N,N-Dimethylglycine + 2 Oxidized ferredoxin + H2O <=> Sarcosine + Formaldehyde + 2 Reduced ferredoxin + 2 H+ (R13028, EC 1.5.7.3). Catalysed by N,N-dimethylglycine/sarcosine dehydrogenase: Bxe_B1582; N,N-dimethylglycine/sarcosine dehydrogenase ferredoxin subunit: Bxe_B1581; N,N-dimethylglycine/sarcosine catabolism electron transfer flavoprotein subunit alpha: Bxe_B1580; N,N-dimethylglycine/sarcosine catabolism electron transfer flavoprotein subunit beta: Bxe_B1579.
3) Sarcosine => Glycine. Sarcosine + H2O + Oxygen <=> Glycine + Formaldehyde + Hydrogen peroxide (R00610, EC 1.5.3.1). Catalysed by sarcosine oxidase, subunit alpha: Bxe_B1598; sarcosine oxidase, subunit beta: Bxe_B1600; sarcosine oxidase, subunit delta: Bxe_B1599; sarcosine oxidase, subunit gamma: Bxe_B1597. Alternatively: Sarcosine + Tetrahydrofolate + Oxygen <=> Glycine + 5,10-Methylenetetrahydrofolate + Hydrogen peroxide (R12967, EC 1.5.3.24). Catalysed by sarcosine oxidase, subunit alpha: Bxe_B1598; sarcosine oxidase, subunit beta: Bxe_B1600; sarcosine oxidase, subunit delta: Bxe_B1599; sarcosine oxidase, subunit gamma: Bxe_B1597. Alternatively: Sarcosine + 2 Oxidized ferredoxin + H2O <=> Glycine + Formaldehyde + 2 Reduced ferredoxin + 2 H+ (R13029, EC 1.5.7.3). Catalysed by N,N-dimethylglycine/sarcosine dehydrogenase: Bxe_B1582; N,N-dimethylglycine/sarcosine dehydrogenase ferredoxin subunit: Bxe_B1581; N,N-dimethylglycine/sarcosine catabolism electron transfer flavoprotein subunit alpha: Bxe_B1580; N,N-dimethylglycine/sarcosine catabolism electron transfer flavoprotein subunit beta: Bxe_B1579.
4) Glycine <=> L-Serine. 5,10-Methylenetetrahydrofolate + Glycine + H2O <=> Tetrahydrofolate + L-Serine (R00945, EC 2.1.2.1). Catalysed by glycine hydroxymethyltransferase: Bxe_A3914, Bxe_B1585.
5) L-Serine => Pyruvate. L-Serine <=> Pyruvate + Ammonia (R00220, EC 4.3.1.17, 4.3.1.19). Catalysed by L-serine dehydratase: Bxe_A0052, Bxe_B0082, Bxe_B1601; threonine dehydratase: Bxe_A2039, Bxe_A2315, Bxe_A4054, Bxe_C0056.

[Reaction sequence 2]
1) L-Aspartate => 4-Phospho-L-aspartate. ATP + L-Aspartate <=> ADP + 4-Phospho-L-aspartate (R00480, EC 2.7.2.4). Catalysed by aspartate kinase: Bxe_A1630.
2) 4-Phospho-L-aspartate => L-Aspartate 4-semialdehyde. L-Aspartate 4-semialdehyde + Orthophosphate + NADP+ <=> 4-Phospho-L-aspartate + NADPH + H+ (R02291, EC 1.2.1.11). Catalysed by aspartate-semialdehyde dehydrogenase: Bxe_B2885.
3) L-Aspartate 4-semialdehyde <=> L-Homoserine. L-Homoserine + NAD+ <=> L-Aspartate 4-semialdehyde + NADH + H+ (R01773, EC 1.1.1.3). Catalysed by homoserine dehydrogenase: Bxe_A2381. Alternatively: L-Homoserine + NADP+ <=> L-Aspartate 4-semialdehyde + NADPH + H+ (R01775, EC 1.1.1.3). Catalysed by homoserine dehydrogenase: Bxe_A2381.
4) L-Homoserine => O-Phospho-L-homoserine. ATP + L-Homoserine <=> ADP + O-Phospho-L-homoserine (R01771, EC 2.7.1.39). Catalysed by homoserine kinase type II: Bxe_B2840.
5) O-Phospho-L-homoserine => L-Threonine. O-Phospho-L-homoserine + H2O <=> L-Threonine + Orthophosphate (R01466, EC 4.2.3.1). Catalysed by threonine synthase: Bxe_A2380.

[Reaction sequence 3]
1) Ectoine => N(alpha)-Acetyl-L-2,4-diaminobutyrate. Ectoine + H2O <=> N(alpha)-Acetyl-L-2,4-diaminobutyrate (R09800, EC 3.5.4.44). Catalysed by ectoine hydrolase: Bxe_C0063.
2) N(alpha)-Acetyl-L-2,4-diaminobutyrate => L-2,4-Diaminobutanoate. N(alpha)-Acetyl-L-2,4-diaminobutyrate + H2O <=> L-2,4-Diaminobutanoate + Acetate (R09801, EC 3.5.1.125). Catalysed by N2-acetyl-L-2,4-diaminobutanoate deacetylase: Bxe_C0058.
3) L-2,4-Diaminobutanoate => L-Aspartate 4-semialdehyde. L-Glutamate + L-Aspartate 4-semialdehyde <=> 2-Oxoglutarate + L-2,4-Diaminobutanoate (R06977, EC 2.6.1.76). Catalysed by L-2,4-diaminobutyrate transaminase: Bxe_C0061.
4) L-Aspartate 4-semialdehyde => L-Aspartate. L-Aspartate 4-semialdehyde + NAD+ + H2O <=> L-Aspartate + NADH + H+ (R09805, EC 1.2.1.-). Catalysed by aspartate-semialdehyde dehydrogenase: Bxe_C0060.

[Reaction sequence 4]
1) 3-Phospho-D-glycerate <=> 3-Phosphonooxypyruvate. 3-Phospho-D-glycerate + NAD+ <=> 3-Phosphonooxypyruvate + NADH + H+ (R01513, EC 1.1.1.95). Catalysed by D-3-phosphoglycerate dehydrogenase / 2-oxoglutarate reductase: Bxe_A4423.
2) 3-Phosphonooxypyruvate <=> O-Phospho-L-serine. O-Phospho-L-serine + 2-Oxoglutarate <=> 3-Phosphonooxypyruvate + L-Glutamate (R04173, EC 2.6.1.52). Catalysed by phosphoserine aminotransferase: Bxe_A0976.
3) O-Phospho-L-serine => L-Serine. O-Phospho-L-serine + H2O <=> L-Serine + Orthophosphate (R00582, EC 3.1.3.3). Catalysed by phosphoserine phosphatase: Bxe_A2331.

[Reaction sequence 5]
1) Choline => Betaine aldehyde. Choline + Acceptor <=> Betaine aldehyde + Reduced acceptor (R01025, EC 1.1.99.1). Catalysed by choline dehydrogenase: Bxe_B1592.
2) Betaine aldehyde => Betaine. Betaine aldehyde + NAD+ + H2O <=> Betaine + NADH + 2 H+ (R02565, EC 1.2.1.8). Catalysed by betaine-aldehyde dehydrogenase: Bxe_A3526, Bxe_B1591. Alternatively: Betaine aldehyde + NADP+ + H2O <=> Betaine + NADPH + 2 H+ (R02566, EC 1.2.1.8). Catalysed by betaine-aldehyde dehydrogenase: Bxe_A3526, Bxe_B1591.

[Reaction sequence 6]
1) Glycine + Lipoylprotein <=> [Protein]-S8-aminomethyldihydrolipoyllysine + CO2 (R03425, EC 1.4.4.2). Catalysed by glycine cleavage system P protein (glycine dehydrogenase): Bxe_A0054.
2) [Protein]-S8-aminomethyldihydrolipoyllysine + Tetrahydrofolate <=> Dihydrolipoylprotein + 5,10-Methylenetetrahydrofolate + Ammonia (R04125, EC 2.1.2.10). Catalysed by glycine cleavage system T protein (aminomethyltransferase): Bxe_A0056.
3) Dihydrolipoylprotein => Lipoylprotein. Dihydrolipoylprotein + NAD+ <=> Lipoylprotein + NADH + H+ (R03815, EC 1.8.1.4). Catalysed by dihydrolipoyl dehydrogenase: Bxe_A1543, Bxe_A2810, Bxe_B0582, Bxe_C0853.
4) From the substrate of step 2: Glycine + Tetrahydrofolate => Ammonia + 5,10-Methylenetetrahydrofolate. Glycine + Tetrahydrofolate + NAD+ <=> 5,10-Methylenetetrahydrofolate + Ammonia + CO2 + NADH + H+ (R01221, EC 1.4.1.27). Catalysed by glycine cleavage system P protein (glycine dehydrogenase): Bxe_A0054; dihydrolipoyl dehydrogenase: Bxe_A1543, Bxe_A2810, Bxe_B0582, Bxe_C0853; glycine cleavage system T protein (aminomethyltransferase): Bxe_A0056; glycine cleavage system H protein: Bxe_A0055.

[Further reactions]
- 5-Hydroxyectoine <=> (2S,3S)-2-Acetamido-3-hydroxy-4-aminobutyrate. 5-Hydroxyectoine + H2O <=> (2S,3S)-2-Acetamido-3-hydroxy-4-aminobutyrate (R13638, EC 3.5.4.44). Catalysed by ectoine hydrolase: Bxe_C0063.
- (2S,3S)-2-Acetamido-3-hydroxy-4-aminobutyrate => 4-Amino-L-allothreonine. (2S,3S)-2-Acetamido-3-hydroxy-4-aminobutyrate + H2O <=> 4-Amino-L-allothreonine + Acetate (R13639, EC 3.5.1.125). Catalysed by N2-acetyl-L-2,4-diaminobutanoate deacetylase: Bxe_C0058.
- L-Threonine <=> Glycine. L-Threonine <=> Glycine + Acetaldehyde (R00751, EC 4.1.2.48). Catalysed by threonine aldolase: Bxe_A1314, Bxe_B2204.
- Glycine <=> L-2-Amino-3-oxobutanoic acid. Acetyl-CoA + Glycine <=> CoA + L-2-Amino-3-oxobutanoic acid (R00371, EC 2.3.1.29). Catalysed by glycine C-acetyltransferase: Bxe_B3021.
- Aminoacetone => Methylglyoxal. Aminoacetone + H2O + Oxygen <=> Methylglyoxal + Ammonia + Hydrogen peroxide (R02529, EC 1.4.3.4). Catalysed by monoamine oxidase: Bxe_B1535.
- Glycine <=> Glyoxylate. Glycine + 2-Oxoglutarate <=> Glyoxylate + L-Glutamate (R00372, EC 2.6.1.44). Catalysed by alanine-glyoxylate transaminase / serine-glyoxylate transaminase / serine-pyruvate transaminase: Bxe_B3001.
- Glycine <=> L-Allothreonine. L-Allothreonine <=> Glycine + Acetaldehyde (R06171, EC 4.1.2.48). Catalysed by threonine aldolase: Bxe_A1314, Bxe_B2204.
- L-Allothreonine => L-2-Amino-3-oxobutanoic acid. L-Allothreonine + NADP+ <=> L-2-Amino-3-oxobutanoic acid + NADPH + H+ (R10851, EC 1.1.1.381). Catalysed by 3-hydroxy acid dehydrogenase / malonic semialdehyde reductase: Bxe_A3915.
- L-Threonine => 2-Oxobutanoate. L-Threonine <=> 2-Oxobutanoate + Ammonia (R00996, EC 4.3.1.19). Catalysed by threonine dehydratase: Bxe_A2039, Bxe_A2315, Bxe_A4054, Bxe_C0056.
- L-Threonine => L-2-Amino-3-oxobutanoic acid. L-Threonine + NAD+ <=> L-2-Amino-3-oxobutanoic acid + NADH + H+ (R01465, EC 1.1.1.103). Catalysed by threonine 3-dehydrogenase: Bxe_B3020.
- L-Serine <=> Hydroxypyruvate. L-Serine + Pyruvate <=> Hydroxypyruvate + L-Alanine (R00585, EC 2.6.1.51). Catalysed by alanine-glyoxylate transaminase / serine-glyoxylate transaminase / serine-pyruvate transaminase: Bxe_B3001.
- L-Serine <=> Glycine. L-Serine + Glyoxylate <=> Hydroxypyruvate + Glycine (R00588, EC 2.6.1.45). Catalysed by alanine-glyoxylate transaminase / serine-glyoxylate transaminase / serine-pyruvate transaminase: Bxe_B3001.
- L-Serine <=> D-Serine (R00589, EC 5.1.1.10). Catalysed by amino-acid racemase: Bxe_A1530.
- L-Serine => Phosphatidylserine. CDP-diacylglycerol + L-Serine <=> CMP + Phosphatidylserine (R01800, EC 2.7.8.8). Catalysed by CDP-diacylglycerol---serine O-phosphatidyltransferase: Bxe_A3227.
- L-Serine => L-Tryptophan. L-Serine + Indoleglycerol phosphate <=> L-Tryptophan + D-Glyceraldehyde 3-phosphate + H2O (R02722, EC 4.2.1.20). Catalysed by tryptophan synthase alpha chain: Bxe_B2879; tryptophan synthase beta chain: Bxe_B2881.
- D-Glycerate <=> Hydroxypyruvate. D-Glycerate + NAD+ <=> Hydroxypyruvate + NADH + H+ (R01388, EC 1.1.1.29, 1.1.1.81). Catalysed by glycerate dehydrogenase: Bxe_B0983; glyoxylate/hydroxypyruvate/2-ketogluconate reductase: Bxe_A1055, Bxe_A1982; glyoxylate/hydroxypyruvate reductase: Bxe_A4269, Bxe_B1490, Bxe_B1979, Bxe_C0770.
- D-Glycerate <=> Hydroxypyruvate. D-Glycerate + NADP+ <=> Hydroxypyruvate + NADPH + H+ (R01392, EC 1.1.1.79, 1.1.1.81). Catalysed by glyoxylate/hydroxypyruvate/2-ketogluconate reductase: Bxe_A1055, Bxe_A1982; glyoxylate/hydroxypyruvate reductase: Bxe_A4269, Bxe_B1490, Bxe_B1979, Bxe_C0770.
- D-Glycerate => 2-Phospho-D-glycerate. D-Glycerate + ATP <=> 2-Phospho-D-glycerate + ADP (R08572, EC 2.7.1.165). Catalysed by glycerate 2-kinase: Bxe_A2298.
- 2-Phospho-D-glycerate <=> 3-Phospho-D-glycerate (R01518, EC 5.4.2.11). Catalysed by 2,3-bisphosphoglycerate-dependent phosphoglycerate mutase: Bxe_A4181, Bxe_B0981; 2,3-bisphosphoglycerate-dependent phosphoglycerate mutase: Bxe_A0613.

[Compounds on the reference map, across all species]
CO2; Ammonia; Pyruvate; Glycine; Glyoxylate; L-Aspartate; L-Serine; L-Tryptophan; L-Cysteine; Tetrahydrofolate; 2-Oxobutanoate; Choline; 5,10-Methylenetetrahydrofolate; Hydroxypyruvate; L-Threonine; 3-Phospho-D-glycerate; Sarcosine; D-Glycerate; L-Homoserine; Creatine; 5-Aminolevulinate; L-Aspartate 4-semialdehyde; Methylglyoxal; Trimethylamine; Betaine aldehyde; Guanidinoacetate; 2-Phospho-D-glycerate; Betaine; D-Serine; 1,3-Diaminopropane; O-Phospho-L-serine; N,N-Dimethylglycine; O-Phospho-L-homoserine; [Protein]-S8-aminomethyldihydrolipoyllysine; Aminoacetone; Lipoylprotein; L-Cystathionine; Phosphatidylserine; Dihydrolipoylprotein; 4-Phospho-L-aspartate; (R)-1-Aminopropan-2-ol; 3-Phosphonooxypyruvate; L-2,4-Diaminobutanoate; L-2-Amino-3-oxobutanoic acid; L-Allothreonine; Ectoine; N(gamma)-Acetyldiaminobutyrate; 5-Hydroxyectoine; N(alpha)-Acetyl-L-2,4-diaminobutyrate; (2S,3S)-2-Acetamido-3-hydroxy-4-aminobutyrate; 4-Amino-L-allothreonine

This pathway is Glycine, serine and threonine metabolism - Paraburkholderia xenovorans LB400.
KEGG pathway bxe00260
Class: Metabolism > Amino acid metabolism

Serine is derived from 3-phospho-D-glycerate, an intermediate of glycolysis, and glycine is derived from serine. Threonine is an essential amino acid, which animals cannot synthesize. In bacteria and plants, threonine is derived from aspartate.

[Modules complete in this genome]
- Serine biosynthesis, glycerate-3P => serine (M00020)
- Threonine biosynthesis, aspartate => homoserine => threonine (M00018)
- Betaine biosynthesis, choline => betaine (M00555)
- Glycine cleavage system (M00621)
- Betaine degradation, bacteria, betaine => pyruvate (M00975)
- Ectoine degradation, ectoine => aspartate (M00919)

[Related pathways]
- Glycolysis / Gluconeogenesis; Citrate cycle (TCA cycle); Purine metabolism; Alanine, aspartate and glutamate metabolism; Cysteine and methionine metabolism; Valine, leucine and isoleucine biosynthesis; Lysine biosynthesis; Arginine and proline metabolism; Cyanoamino acid metabolism; D-Amino acid metabolism; Glycerophospholipid metabolism; Sphingolipid metabolism; Pyruvate metabolism; Glyoxylate and dicarboxylate metabolism; Propanoate metabolism; Methane metabolism; Porphyrin metabolism; Sulfur metabolism
